Glycine biosynthesis in Lactobacillus psittaci DSM 15354

Class: Amino-acid biosynthesis. Proteins placed by automatic annotation (unreviewed entries).

Sub-pathway: glycine from L-serine
Step 1 of 1: glycine hydroxymethyltransferase (EC 2.1.2.1). Genes: glyA (FC23_GL000438, A0A0R1RYN6)
  (6R)-5,10-methylene-5,6,7,8-tetrahydrofolate + glycine + H2O = (6S)-5,6,7,8-tetrahydrofolate + L-serine [RHEA:15481]
